# Tyrosine metabolism - Enterococcus montenegrensis
KEGG pathway ems00350
Organism: Enterococcus montenegrensis (Prokaryotes > Bacteria > Bacilli > Enterococcus)
The steps and any description are KEGG's general ones. This genome's genes are matched to them by orthology.
Only part of this genome's gene assignments is listed here.
Class: Metabolism > Amino acid metabolism

[Reactions]
L-Tyrosine <=> 3-(4-Hydroxyphenyl)pyruvate. L-Tyrosine + 2-Oxoglutarate <=> 3-(4-Hydroxyphenyl)pyruvate + L-Glutamate (R00734, EC 2.6.1.9). Catalysed by histidinol-phosphate aminotransferase: hisC (P3T75_00815).
3,4-Dihydroxyphenylethyleneglycol <=> 3,4-Dihydroxymandelaldehyde. 3,4-Dihydroxyphenylethyleneglycol + NAD+ <=> 3,4-Dihydroxymandelaldehyde + NADH + H+ (R04880, EC 1.1.1.1). Catalysed by alcohol dehydrogenase: P3T75_00265; acetaldehyde dehydrogenase / alcohol dehydrogenase: adhE (P3T75_02290).

[Other genes on the map]
tdc (P3T75_11305): tyrosine decarboxylase [K22330; EC 4.1.1.25]
